A KEGG organism pathway
Organism: Periplaneta americana (American cockroach) (Eukaryotes > Animals > Insects > other Insecta)
The steps and any description are KEGG's general ones. This genome's genes are matched to them by orthology.

[Reaction sequence 1]
(1) 1-Phosphatidyl-D-myo-inositol => 1-Phosphatidyl-1D-myo-inositol 4-phosphate. ATP + 1-Phosphatidyl-D-myo-inositol <=> ADP + 1-Phosphatidyl-1D-myo-inositol 4-phosphate (R03361, EC 2.7.1.67). Catalysed by phosphatidylinositol 4-kinase A: Pi4KIIIalpha (138695152); phosphatidylinositol 4-kinase type 2: Pi4KIIalpha (138697515); phosphatidylinositol 4-kinase B: fwd (138691051).
(2) 1-Phosphatidyl-1D-myo-inositol 4-phosphate => 1-Phosphatidyl-D-myo-inositol 4,5-bisphosphate. ATP + 1-Phosphatidyl-1D-myo-inositol 4-phosphate <=> ADP + 1-Phosphatidyl-D-myo-inositol 4,5-bisphosphate (R03469, EC 2.7.1.68). Catalysed by 1-phosphatidylinositol-4-phosphate 5-kinase: 138703651.
(3) 1-Phosphatidyl-D-myo-inositol 4,5-bisphosphate => D-myo-Inositol 1,4,5-trisphosphate. 1-Phosphatidyl-D-myo-inositol 4,5-bisphosphate + H2O <=> D-myo-Inositol 1,4,5-trisphosphate + 1,2-Diacyl-sn-glycerol (R03435, EC 3.1.4.11). Catalysed by phosphatidylinositol phospholipase C, gamma-1: sl (138694516); phosphatidylinositol phospholipase C, delta: 138711866; phosphatidylinositol phospholipase C, beta: Plc21C (138706415), 138710977, 138711219; phosphatidylinositol phospholipase C, epsilon: 138696773.
(4) D-myo-Inositol 1,4,5-trisphosphate => 1D-myo-Inositol 1,3,4,5-tetrakisphosphate. ATP + D-myo-Inositol 1,4,5-trisphosphate <=> ADP + 1D-myo-Inositol 1,3,4,5-tetrakisphosphate (R03433, EC 2.7.1.127). Catalysed by 1D-myo-inositol-triphosphate 3-kinase: IP3K2 (138697981), IP3K1 (138708752).

[Reaction sequence 2]
(1) 1D-myo-Inositol 1,3,4,5-tetrakisphosphate => 1D-myo-Inositol 1,3,4-trisphosphate. 1D-myo-Inositol 1,3,4,5-tetrakisphosphate + H2O <=> 1D-myo-Inositol 1,3,4-trisphosphate + Orthophosphate (R03430, EC 3.1.3.56). Catalysed by inositol polyphosphate 5-phosphatase INPP5A: 5PtaseI (138712496); inositol polyphosphate 5-phosphatase INPP5J/K: 138715801.
(2) 1D-myo-Inositol 1,3,4-trisphosphate => D-myo-Inositol 3,4-bisphosphate. 1D-myo-Inositol 1,3,4-trisphosphate + H2O <=> D-myo-Inositol 3,4-bisphosphate + Orthophosphate (R03427, EC 3.1.3.57). Catalysed by inositol polyphosphate 1-phosphatase: Ipp (138700035).
(3) D-myo-Inositol 3,4-bisphosphate => 1D-myo-Inositol 3-phosphate. D-myo-Inositol 3,4-bisphosphate + H2O <=> 1D-myo-Inositol 3-phosphate + Orthophosphate (R04372, EC 3.1.3.66). Catalysed by inositol polyphosphate-4-phosphatase: 138713191.
(4) 1D-myo-Inositol 3-phosphate => myo-Inositol. 1D-myo-Inositol 3-phosphate + H2O <=> myo-Inositol + Orthophosphate (R01187, EC 3.1.3.25). Catalysed by myo-inositol-1(or 4)-monophosphatase: 138691291, 138696481.

[Reaction sequence 3]
(1) 1D-myo-Inositol 1,3,4-trisphosphate => 1D-myo-Inositol 1,3,4,6-tetrakisphosphate. ATP + 1D-myo-Inositol 1,3,4-trisphosphate <=> ADP + 1D-myo-Inositol 1,3,4,6-tetrakisphosphate (R03429, EC 2.7.1.159). Catalysed by inositol-1,3,4-trisphosphate 5/6-kinase / inositol-tetrakisphosphate 1-kinase: 138692255.
(2) 1D-myo-Inositol 1,3,4,6-tetrakisphosphate => 1D-myo-Inositol 1,3,4,5,6-pentakisphosphate. ATP + 1D-myo-Inositol 1,3,4,6-tetrakisphosphate <=> ADP + 1D-myo-Inositol 1,3,4,5,6-pentakisphosphate (R03478, EC 2.7.1.140). Catalysed by inositol-polyphosphate multikinase: Ipk2 (138700268).
(3) 1D-myo-Inositol 1,3,4,5,6-pentakisphosphate => Phytic acid. Phytic acid + ADP <=> 1D-myo-Inositol 1,3,4,5,6-pentakisphosphate + ATP (R05202, EC 2.7.1.158). Catalysed by inositol-pentakisphosphate 2-kinase: Ipk1 (138707921).

[Further reactions]
1-Phosphatidyl-D-myo-inositol => Inositol 1-phosphate. 1-Phosphatidyl-D-myo-inositol + H2O <=> Inositol 1-phosphate + 1,2-Diacyl-sn-glycerol (R03332, EC 3.1.4.11). Catalysed by phosphatidylinositol phospholipase C, gamma-1: sl; phosphatidylinositol phospholipase C, delta: 138711866; phosphatidylinositol phospholipase C, beta: Plc21C, 138710977, 138711219; phosphatidylinositol phospholipase C, epsilon: 138696773.
Inositol 1-phosphate => myo-Inositol. Inositol 1-phosphate + H2O <=> myo-Inositol + Orthophosphate (R01185, EC 3.1.3.25). Catalysed by myo-inositol-1(or 4)-monophosphatase: 138691291, 138696481.
myo-Inositol <=> 2,4,6/3,5-Pentahydroxycyclohexanone. myo-Inositol + NAD+ <=> 2,4,6/3,5-Pentahydroxycyclohexanone + NADH + H+ (R01183, EC 1.1.1.18). Catalysed by myo-inositol 2-dehydrogenase / D-chiro-inositol 1-dehydrogenase: 138709548, 138711934, 138711937.
3-Oxopropanoate => Acetyl-CoA. 3-Oxopropanoate + CoA + NAD+ <=> Acetyl-CoA + CO2 + NADH + H+ (R00705, EC 1.2.1.18, 1.2.1.27). Catalysed by malonate-semialdehyde dehydrogenase (acetylating) / methylmalonate-semialdehyde dehydrogenase: 138710722.
3-Oxopropanoate => Acetyl-CoA. 3-Oxopropanoate + CoA + NADP+ <=> Acetyl-CoA + CO2 + NADPH + H+ (R00706, EC 1.2.1.18). Catalysed by malonate-semialdehyde dehydrogenase (acetylating) / methylmalonate-semialdehyde dehydrogenase: 138710722.
Glycerone phosphate => D-Glyceraldehyde 3-phosphate. D-Glyceraldehyde 3-phosphate <=> Glycerone phosphate (R01015, EC 5.3.1.1). Catalysed by triosephosphate isomerase (TIM): Tpi (138711962).
myo-Inositol => D-Glucuronate. myo-Inositol + Oxygen <=> D-Glucuronate + H2O (R01184, EC 1.13.99.1). Catalysed by inositol oxygenase: Miox (138700848).
myo-Inositol => 1-Phosphatidyl-D-myo-inositol. CDP-diacylglycerol + myo-Inositol <=> CMP + 1-Phosphatidyl-D-myo-inositol (R01802, EC 2.7.8.11). Catalysed by CDP-diacylglycerol--inositol 3-phosphatidyltransferase: Pis (138706248).
1-Phosphatidyl-D-myo-inositol => 1-Phosphatidyl-1D-myo-inositol 3-phosphate. ATP + 1-Phosphatidyl-D-myo-inositol <=> ADP + 1-Phosphatidyl-1D-myo-inositol 3-phosphate (R03362, EC 2.7.1.137, 2.7.1.154). Catalysed by phosphatidylinositol 3-kinase: Pi3K59F (138707900); phosphatidylinositol-4-phosphate 3-kinase: Pi3K68D (138703325).
1-Phosphatidyl-1D-myo-inositol 3-phosphate => 1-Phosphatidyl-D-myo-inositol. 1-Phosphatidyl-1D-myo-inositol 3-phosphate + H2O <=> 1-Phosphatidyl-D-myo-inositol + Orthophosphate (R03363, EC 3.1.3.67). Catalysed by phosphatidylinositol-3,4,5-trisphosphate 3-phosphatase and dual-specificity protein phosphatase PTEN: Pten (138712380).
Phosphatidylinositol-3,4,5-trisphosphate => 1-Phosphatidyl-D-myo-inositol 4,5-bisphosphate. Phosphatidylinositol-3,4,5-trisphosphate + H2O <=> 1-Phosphatidyl-D-myo-inositol 4,5-bisphosphate + Orthophosphate (R04513, EC 3.1.3.67). Catalysed by phosphatidylinositol-3,4,5-trisphosphate 3-phosphatase and dual-specificity protein phosphatase PTEN: Pten.
1-Phosphatidyl-D-myo-inositol 4,5-bisphosphate => 1-Phosphatidyl-1D-myo-inositol 4-phosphate. 1-Phosphatidyl-D-myo-inositol 4,5-bisphosphate + H2O <=> 1-Phosphatidyl-1D-myo-inositol 4-phosphate + Orthophosphate (R04404, EC 3.1.3.36). Catalysed by inositol polyphosphate 5-phosphatase INPP5B/F: Ocrl (138701508); inositol polyphosphate 5-phosphatase INPP5E: INPP5E (138701782); synaptojanin: Synj (138701591).
1-Phosphatidyl-1D-myo-inositol 4-phosphate => 1-Phosphatidyl-1D-myo-inositol 3,4-bisphosphate. ATP + 1-Phosphatidyl-1D-myo-inositol 4-phosphate <=> ADP + 1-Phosphatidyl-1D-myo-inositol 3,4-bisphosphate (R05795, EC 2.7.1.154). Catalysed by phosphatidylinositol-4-phosphate 3-kinase: Pi3K68D.
1-Phosphatidyl-1D-myo-inositol 3,4-bisphosphate => 1-Phosphatidyl-1D-myo-inositol 3-phosphate. 1-Phosphatidyl-1D-myo-inositol 3,4-bisphosphate + H2O <=> 1-Phosphatidyl-1D-myo-inositol 3-phosphate + Orthophosphate (R07299, EC 3.1.3.66). Catalysed by inositol polyphosphate-4-phosphatase: 138713191.
1-Phosphatidyl-1D-myo-inositol 3-phosphate => 1-Phosphatidyl-1D-myo-inositol 3,5-bisphosphate. ATP + 1-Phosphatidyl-1D-myo-inositol 3-phosphate <=> ADP + 1-Phosphatidyl-1D-myo-inositol 3,5-bisphosphate (R05802, EC 2.7.1.150). Catalysed by 1-phosphatidylinositol-3-phosphate 5-kinase: fab1 (138713324).
1-Phosphatidyl-1D-myo-inositol 3,5-bisphosphate => 1-Phosphatidyl-1D-myo-inositol 5-phosphate. 1-Phosphatidyl-1D-myo-inositol 3,5-bisphosphate + H2O <=> 1-Phosphatidyl-1D-myo-inositol 5-phosphate + Orthophosphate (R10928, EC 3.1.3.95). Catalysed by myotubularin-related protein 1/2: mtm (138710787); myotubularin-related protein 3/4: 138713110; myotubularin-related protein 6/7/8: Mtmr6 (138710108); myotubularin-related protein 14: EDTP (138707528).
1-Phosphatidyl-1D-myo-inositol 5-phosphate => 1-Phosphatidyl-D-myo-inositol 4,5-bisphosphate. ATP + 1-Phosphatidyl-1D-myo-inositol 5-phosphate <=> ADP + 1-Phosphatidyl-D-myo-inositol 4,5-bisphosphate (R05803, EC 2.7.1.149). Catalysed by 1-phosphatidylinositol-5-phosphate 4-kinase: PIP4K (138691131).
1-Phosphatidyl-D-myo-inositol 4,5-bisphosphate => Phosphatidylinositol-3,4,5-trisphosphate. ATP + 1-Phosphatidyl-D-myo-inositol 4,5-bisphosphate <=> ADP + Phosphatidylinositol-3,4,5-trisphosphate (R04545, EC 2.7.1.153). Catalysed by phosphatidylinositol-4,5-bisphosphate 3-kinase catalytic subunit alpha/beta/delta: Pi3K92E (138701120).
Phosphatidylinositol-3,4,5-trisphosphate => 1-Phosphatidyl-1D-myo-inositol 3,4-bisphosphate. Phosphatidylinositol-3,4,5-trisphosphate + H2O <=> 1-Phosphatidyl-1D-myo-inositol 3,4-bisphosphate + Orthophosphate (R09827, EC 3.1.3.36). Catalysed by inositol polyphosphate 5-phosphatase INPP5B/F: Ocrl; inositol polyphosphate 5-phosphatase INPP5E: INPP5E; synaptojanin: Synj.
1-Phosphatidyl-1D-myo-inositol 3,5-bisphosphate => 1-Phosphatidyl-1D-myo-inositol 3-phosphate. 1-Phosphatidyl-1D-myo-inositol 3,5-bisphosphate + H2O <=> 1-Phosphatidyl-1D-myo-inositol 3-phosphate + Orthophosphate (R12124, EC 3.1.3.-). Catalysed by phosphatidylinositol 3,5-bisphosphate 5-phosphatase: FIG4 (138694870).
1-Phosphatidyl-1D-myo-inositol 4-phosphate => 1-Phosphatidyl-D-myo-inositol. 1-Phosphatidyl-1D-myo-inositol 4-phosphate + H2O <=> 1-Phosphatidyl-D-myo-inositol + Orthophosphate (R11680, EC 3.1.3.-). Catalysed by phosphatidylinositol 4-phosphatase: Sac1 (138695799); phosphatidylinositol 4-phosphatase: sp3 (138708883).
D-myo-Inositol 1,4,5-trisphosphate => 1D-myo-Inositol 1,4-bisphosphate. D-myo-Inositol 1,4,5-trisphosphate + H2O <=> 1D-myo-Inositol 1,4-bisphosphate + Orthophosphate (R03394, EC 3.1.3.56). Catalysed by inositol polyphosphate 5-phosphatase INPP5A: 5PtaseI; inositol polyphosphate 5-phosphatase INPP5J/K: 138715801.
1D-myo-Inositol 1,4-bisphosphate => myo-Inositol 4-phosphate. 1D-myo-Inositol 1,4-bisphosphate + H2O <=> myo-Inositol 4-phosphate + Orthophosphate (R03393, EC 3.1.3.57). Catalysed by inositol polyphosphate 1-phosphatase: Ipp.
myo-Inositol 4-phosphate => myo-Inositol. myo-Inositol 4-phosphate + H2O <=> myo-Inositol + Orthophosphate (R01186, EC 3.1.3.25). Catalysed by myo-inositol-1(or 4)-monophosphatase: 138691291, 138696481.
D-myo-Inositol 1,4,5-trisphosphate => 1D-myo-Inositol 1,4,5,6-tetrakisphosphate. ATP + D-myo-Inositol 1,4,5-trisphosphate <=> ADP + 1D-myo-Inositol 1,4,5,6-tetrakisphosphate (R05800, EC 2.7.1.151). Catalysed by inositol-polyphosphate multikinase: Ipk2.
1D-myo-Inositol 1,4,5,6-tetrakisphosphate => 1D-myo-Inositol 1,3,4,5,6-pentakisphosphate. ATP + 1D-myo-Inositol 1,4,5,6-tetrakisphosphate <=> ADP + 1D-myo-Inositol 1,3,4,5,6-pentakisphosphate (R05801, EC 2.7.1.151). Catalysed by inositol-polyphosphate multikinase: Ipk2.
1D-myo-Inositol 1,3,4,5-tetrakisphosphate => D-myo-Inositol 1,4,5-trisphosphate. 1D-myo-Inositol 1,3,4,5-tetrakisphosphate + H2O <=> D-myo-Inositol 1,4,5-trisphosphate + Orthophosphate (R03434, EC 3.1.3.62). Catalysed by multiple inositol-polyphosphate phosphatase / 2,3-bisphosphoglycerate 3-phosphatase: 138701299, 138706190, 138706193, 138706194, 138706195, 138706196.
1D-myo-Inositol 1,3,4-trisphosphate => 1D-myo-Inositol 1,3,4,5-tetrakisphosphate. ATP + 1D-myo-Inositol 1,3,4-trisphosphate <=> ADP + 1D-myo-Inositol 1,3,4,5-tetrakisphosphate (R03428, EC 2.7.1.159). Catalysed by inositol-1,3,4-trisphosphate 5/6-kinase / inositol-tetrakisphosphate 1-kinase: 138692255.
Phytic acid => 1-Diphosinositol pentakisphosphate. ATP + Phytic acid <=> ADP + 1-Diphosinositol pentakisphosphate (R05799, EC 2.7.4.24). Catalysed by inositol-hexakisphosphate/diphosphoinositol-pentakisphosphate 1-kinase: l(1)G0196 (138706786).
1-Diphosinositol pentakisphosphate => 1D-myo-Inositol 1,5-bis(diphosphate) 2,3,4,6-tetrakisphosphate. ATP + 1-Diphosinositol pentakisphosphate <=> ADP + 1D-myo-Inositol 1,5-bis(diphosphate) 2,3,4,6-tetrakisphosphate (R10548, EC 2.7.4.21). Catalysed by inositol-hexakisphosphate 5-kinase: 138703826, Ip6k (138712580).
Phytic acid => 5-PP-InsP5. ATP + Phytic acid <=> ADP + 5-PP-InsP5 (R09087, EC 2.7.4.21). Catalysed by inositol-hexakisphosphate 5-kinase: 138703826, Ip6k.
5-PP-InsP5 => 1D-myo-Inositol 1,5-bis(diphosphate) 2,3,4,6-tetrakisphosphate. ATP + 5-PP-InsP5 <=> ADP + 1D-myo-Inositol 1,5-bis(diphosphate) 2,3,4,6-tetrakisphosphate (R08964, EC 2.7.4.24). Catalysed by inositol-hexakisphosphate/diphosphoinositol-pentakisphosphate 1-kinase: l(1)G0196.
1D-myo-Inositol 3,4,5,6-tetrakisphosphate <=> 1D-myo-Inositol 1,3,4,5,6-pentakisphosphate. ATP + 1D-myo-Inositol 3,4,5,6-tetrakisphosphate <=> ADP + 1D-myo-Inositol 1,3,4,5,6-pentakisphosphate (R03479, EC 2.7.1.134). Catalysed by inositol-1,3,4-trisphosphate 5/6-kinase / inositol-tetrakisphosphate 1-kinase: 138692255.
D-Glucose 6-phosphate <=> 1D-myo-Inositol 3-phosphate (R07324, EC 5.5.1.4). Catalysed by myo-inositol-1-phosphate synthase: Inos (138712106).
1D-chiro-Inositol <=> 1-Keto-D-chiro-inositol. 1D-chiro-Inositol + NAD+ <=> 1-Keto-D-chiro-inositol + NADH + H+ (R09951, EC 1.1.1.369). Catalysed by myo-inositol 2-dehydrogenase / D-chiro-inositol 1-dehydrogenase: 138709548, 138711934, 138711937.

Name of this pathway: Inositol phosphate metabolism - Periplaneta americana (American cockroach)
KEGG pathway pame00562
Class: Metabolism > Carbohydrate metabolism

[Modules complete in this genome]
Inositol phosphate metabolism, PI=> PIP2 => Ins(1,4,5)P3 => Ins(1,3,4,5)P4 (M00130)
Inositol phosphate metabolism, Ins(1,3,4,5)P4 => Ins(1,3,4)P3 => myo-inositol (M00131)
Inositol phosphate metabolism, Ins(1,3,4)P3 => phytate (M00132)
